Organism: Aegilops tauschii
Source: MapMan bin assignment (PLAZA 5.0)

Oxidase (1):
AET7Gv20636700

MapMan bin: Nutrient uptake > sulfur assimilation > sulfite detoxification
Identifier: 25.2.2
Parent bin: Nutrient uptake > sulfur assimilation
Child terms with annotated genes: Nutrient uptake > sulfur assimilation > sulfite detoxification > sulfite oxidase (1)
